One subsystem of EMBL GEMs Tessaracoccus flavescens SST 39T, a genome-scale metabolic model of Tessaracoccus flavescens SST 39T: 19 reactions and 27 genes.
The model file names no subsystems; reactions are grouped by the subsystem or pathway that their identifiers have in BiGG, VMH, KEGG or MetaCyc, so a group may be only a fragment of its pathway.

1. Cytochrome oxidase bd (ubiquinol-8: 2 protons)
   2 H+ [cytosol] + 0.5 O2 [cytosol] + Ubiquinol-8 [cytosol] -> H2O [cytosol] + Ubiquinone-8 [cytosol] + 2 H+ [extracellular space]
   Genes: WP_077350057.1 and WP_077350059.1 and WP_077350061.1 and WP_077350063.1

2. Glucose dehydrogenase (ubiquinone-8 as acceptor) (periplasm)
   Ubiquinone-8 [cytosol] + D-Glucose [periplasm] + H2O [periplasm] -> Ubiquinol-8 [cytosol] + D-Gluconate [periplasm] + H+ [periplasm]
   Genes: WP_077350277.1

3. L-Lactate dehydrogenase (ubiquinone), EC 1.1.2.3
   L-Lactate + Ubiquinone-8 -> Pyruvate + Ubiquinol-8  (cytosol)
   Genes: WP_077352530.1 and WP_077352532.1 and WP_077353118.1

4. Pyruvate oxidase
   H2O + Pyruvate + Ubiquinone-8 -> Acetate + CO2 + Ubiquinol-8  (cytosol)
   Genes: WP_077349034.1

5. NADH dehydrogenase (ubiquinone-8 )
   H+ + Nicotinamide adenine dinucleotide - reduced + Ubiquinone-8 -> Nicotinamide adenine dinucleotide + Ubiquinol-8  (cytosol)
   Genes: WP_077348681.1

6. NADH dehydrogenase (demethylmenaquinone-8 & 0 protons)
   2-Demethylmenaquinone 8 + H+ + Nicotinamide adenine dinucleotide - reduced -> 2-Demethylmenaquinol 8 + Nicotinamide adenine dinucleotide  (cytosol)
   Genes: WP_077348681.1

7. NADPH Quinone Reductase (Ubiquinone-8)
   H+ + Nicotinamide adenine dinucleotide phosphate - reduced + Ubiquinone-8 -> Nicotinamide adenine dinucleotide phosphate + Ubiquinol-8  (cytosol)
   Genes: WP_077349813.1

8. NAD transhydrogenase, EC 1.6.1.3
   Nicotinamide adenine dinucleotide + Nicotinamide adenine dinucleotide phosphate - reduced -> Nicotinamide adenine dinucleotide - reduced + Nicotinamide adenine dinucleotide phosphate  (cytosol)
   Genes: WP_077348161.1 and WP_077348163.1

9. Nitrate reductase (Ubiquinol-8)
   2 H+ [cytosol] + Nitrate [cytosol] + Ubiquinol-8 [cytosol] -> H2O [cytosol] + Nitrite [cytosol] + Ubiquinone-8 [cytosol] + 2 H+ [extracellular space]
   Genes: WP_077348131.1 and WP_077348133.1 and WP_077348135.1 and WP_077348137.1

10. Nitrite Reductase (NADH), EC 1.7.1.4
   5 H+ + 3 Nicotinamide adenine dinucleotide - reduced + Nitrite -> 2 H2O + 3 Nicotinamide adenine dinucleotide + Ammonium  (cytosol)

11. QRr
   H+ + Nicotinamide adenine dinucleotide phosphate - reduced + Ubiquinone -> Nicotinamide adenine dinucleotide phosphate + Ubiquinol  (cytosol)
   Genes: WP_077348848.1

12. NAD(P) transhydrogenase, EC 1.6.1.1
   Nicotinamide adenine dinucleotide - reduced [cytosol] + Nicotinamide adenine dinucleotide phosphate [cytosol] + 2 H+ [extracellular space] -> 2 H+ [cytosol] + Nicotinamide adenine dinucleotide [cytosol] + Nicotinamide adenine dinucleotide phosphate - reduced [cytosol]
   Genes: WP_077348161.1 and WP_077348163.1

13. NAD(P) transhydrogenase (periplasm), EC 1.6.1.1
   Nicotinamide adenine dinucleotide - reduced [cytosol] + Nicotinamide adenine dinucleotide phosphate [cytosol] + 2 H+ [periplasm] -> 2 H+ [cytosol] + Nicotinamide adenine dinucleotide [cytosol] + Nicotinamide adenine dinucleotide phosphate - reduced [cytosol]
   Genes: WP_077348161.1 and WP_077348163.1

14. Thioredoxin reductase (NADPH), EC 1.8.1.9
   H+ + Nicotinamide adenine dinucleotide phosphate - reduced + Oxidized thioredoxin -> Nicotinamide adenine dinucleotide phosphate + Reduced thioredoxin  (cytosol)
   Genes: WP_077347034.1 or WP_077349396.1

15. CYO1a
   2 H+ [cytosol] + 2 Ferricytochrome c [cytosol] + Ubiquinol [cytosol] -> 2 H+ [extracellular space] + 2 Ferrocytochrome c C42H53FeN8O6S2 [cytosol] + Ubiquinone [cytosol]
   Genes: WP_077347554.1 and WP_077347556.1 and WP_077347558.1

16. CYO1b
   0.5 O2 + 2 Ferrocytochrome c C42H53FeN8O6S2 -> H2O + 2 Ferricytochrome c  (cytosol)
   Genes: WP_077347380.1 and WP_077347552.1 and WP_077347582.1 and WP_077347584.1

17. L-Lactate dehydrogenase (menaquinone), EC 1.1.2.3
   L-Lactate + Menaquinone 8 -> Menaquinol 8 + Pyruvate  (cytosol)
   Genes: WP_077352530.1 and WP_077352532.1 and WP_077353118.1

18. Nitrate reductase (Menaquinol-8)
   2 H+ [cytosol] + Menaquinol 8 [cytosol] + Nitrate [cytosol] -> H2O [cytosol] + Menaquinone 8 [cytosol] + Nitrite [cytosol] + 2 H+ [extracellular space]
   Genes: WP_077348131.1 and WP_077348133.1 and WP_077348135.1 and WP_077348137.1

19. NADH dehydrogenase (menaquinone-8 & 0 protons)
   H+ + Menaquinone 8 + Nicotinamide adenine dinucleotide - reduced -> Menaquinol 8 + Nicotinamide adenine dinucleotide  (cytosol)
   Genes: WP_077348681.1

Subsystem: Oxidative Phosphorylation